AGORA2 Eubacterium sulci ATCC 35585: Phenylalanine metabolism
Organism: Eubacterium sulci ATCC 35585
9 reactions and 9 genes.

reaction | equation | compartment | EC | gene rule | PMID
AROH: L-Arogenate hydro-lyase | L-Arogenate + H+ → CO2 + H2O + L-phenylalanine | cytosol | 4.2.1.51 | g.216330.CDS.285 | -
DDPA: 3-deoxy-D-arabino-heptulosonate 7-phosphate synthetase | D-Erythrose 4-phosphate + H2O + Phosphoenolpyruvate → 2-Dehydro-3-deoxy-D-arabino-heptonate 7-phosphate + phosphate | cytosol | 4.1.2.15 | g.216330.CDS.319 and unknown genes | -
DHQS: 3-dehydroquinate synthase | 2-Dehydro-3-deoxy-D-arabino-heptonate 7-phosphate → 3-Dehydroquinate + phosphate | cytosol | 4.2.3.4 | g.216330.CDS.1528 or g.216330.CDS.440 | -
DHQTi: 3-dehydroquinate dehydratase, irreversible | 3-Dehydroquinate → 3-Dehydroshikimate + H2O | cytosol | 4.2.1.10 | g.216330.CDS.338 | -
SHK3Dr: shikimate dehydrogenase | 3-Dehydroshikimate + H+ + NADPH ⇌ NADP+ + Shikimate | cytosol | 1.1.1.25 | g.216330.CDS.125 | -
SHKK: shikimate kinase | ATP + Shikimate → ADP + H+ + Shikimate 5-phosphate | cytosol | 2.7.1.71 | g.216330.CDS.929 | -
PSCVT: 3-phosphoshikimate 1-carboxyvinyltransferase | Phosphoenolpyruvate + Shikimate 5-phosphate ⇌ 5-O-(1-Carboxyvinyl)-3-phosphoshikimate + phosphate | cytosol | 2.5.1.19 | g.216330.CDS.397 | -
CHORS: chorismate synthase | 5-O-(1-Carboxyvinyl)-3-phosphoshikimate → chorismate + phosphate | cytosol | 4.2.3.5 | g.216330.CDS.680 | -
PPNDH: prephenate dehydratase | H+ + Prephenate → CO2 + H2O + keto-phenylpyruvate | cytosol | 4.2.1.51 | g.216330.CDS.285 | -